NAD(+) biosynthesis in Acinetobacter gyllenbergii CIP 110306 = MTCC 11365

Class: Cofactor biosynthesis. Proteins placed by automatic annotation (unreviewed entries).

Sub-pathway: NAD(+) from deamido-NAD(+) (L-Gln route)
Step 1 of 1: NAD(+) synthase (glutamine-hydrolyzing) (EC 6.3.5.1). Genes: nadE (F957_03621, A0A829HCP2)
  deamido-NAD(+) + L-glutamine + ATP + H2O = L-glutamate + AMP + diphosphate + NAD(+) + H(+) [RHEA:24384]

Sub-pathway: iminoaspartate from L-aspartate (dehydrogenase route)
Step 1 of 1: aspartate dehydrogenase (EC 1.4.1.21). Genes: nadX (F957_02153, A0A829HJ78)
  L-aspartate + NAD(+) + H2O = oxaloacetate + NH4(+) + NADH + H(+) [RHEA:11788]
  L-aspartate + NADP(+) + H2O = oxaloacetate + NH4(+) + NADPH + H(+) [RHEA:11784]

Sub-pathway: iminoaspartate from L-aspartate (oxidase route)
Step 1 of 1: L-aspartate oxidase (EC 1.4.3.16). Genes: F957_01601 (A0A829HHI3)
  L-aspartate + O2 = iminosuccinate + H2O2 [RHEA:25876]

Sub-pathway: nicotinate D-ribonucleotide from nicotinate
Step 1 of 1: nicotinate phosphoribosyltransferase (EC 6.3.4.21). Genes: pncB (F957_00128, A0A829HN92)
  5-phospho-alpha-D-ribose 1-diphosphate + nicotinate + ATP + H2O = nicotinate beta-D-ribonucleotide + ADP + phosphate + diphosphate [RHEA:36163]

Sub-pathway: quinolinate from L-kynurenine
Step 2 of 3: kynureninase (EC 3.7.1.3). Genes: kynU (F957_00285, A0A829HMV7)
  L-kynurenine + H2O = anthranilate + L-alanine + H(+) [RHEA:16813]
  3-hydroxy-L-kynurenine + H2O = 3-hydroxyanthranilate + L-alanine + H(+) [RHEA:25143]

Sub-pathway: quinolinate from iminoaspartate
Step 1 of 1: quinolinate synthase (EC 2.5.1.72). Genes: nadA (F957_03881, A0A829HBX2)
  iminosuccinate + dihydroxyacetone phosphate = quinolinate + phosphate + 2 H2O + H(+) [RHEA:25888]

Sub-pathway: nicotinate D-ribonucleotide from quinolinate
Step 1 of 1: nicotinate-nucleotide diphosphorylase (carboxylating) (EC 2.4.2.19). Genes: F957_03448 (A0A829HFJ0)
  nicotinate beta-D-ribonucleotide + CO2 + diphosphate = quinolinate + 5-phospho-alpha-D-ribose 1-diphosphate + 2 H(+) [RHEA:12733]
